A KEGG organism pathway
Organism: Methanosarcina sp. WH1 (Prokaryotes > Archaea > Methanobacteriota > Methanosarcina)
Projected from a reference pathway through KEGG orthologs, so not all of it need apply to this organism.

## Reactions
* L-Formylkynurenine => L-Kynurenine. L-Formylkynurenine + H2O <=> Formate + L-Kynurenine (R01959, EC 3.5.1.9). Catalysed by arylformamidase: MSWH1_0830.
* 3-Hydroxyanthranilate => Cinnavalininate. 2 3-Hydroxyanthranilate + 4 Oxygen <=> Cinnavalininate + 2 Superoxide + 2 Hydrogen peroxide + 2 H+ (R02670, EC 1.11.1.21). Catalysed by catalase-peroxidase: MSWH1_2313.
* Formylanthranilate => Anthranilate. Formylanthranilate + H2O <=> Formate + Anthranilate (R00988, EC 3.5.1.9). Catalysed by arylformamidase: MSWH1_0830.
* Acetoacetyl-CoA => Acetyl-CoA. 2 Acetyl-CoA <=> CoA + Acetoacetyl-CoA (R00238, EC 2.3.1.9). Catalysed by acetyl-CoA C-acetyltransferase: MSWH1_0353.
* 5-Hydroxy-N-formylkynurenine => 5-Hydroxykynurenine. 5-Hydroxy-N-formylkynurenine + H2O <=> 5-Hydroxykynurenine + Formate (R04911, EC 3.5.1.9). Catalysed by arylformamidase: MSWH1_0830.

Name of this pathway: Tryptophan metabolism - Methanosarcina sp. WH1
KEGG pathway mef00380
Class: Metabolism > Amino acid metabolism
